Glutamine biosynthesis in Candidatus Methylopumilus turicensis MMS-10A-171

Genome GCF_000953015.1 (Betaproteobacteria); 5 of 6 orthologous groups present.

- GlnA, Glutamine synthetase (COG0174; EC 6.3.1.2): BN1209_RS08620 (WP_045751810.1, 469 aa)
  L-glutamate + NH4(+) + ATP = L-glutamine + ADP + phosphate + H(+)
- GltB1, Glutamate synthase domain 1 (COG0067; EC 1.4.1.13): BN1209_RS08680 (WP_045751818.1, 1541 aa)
  2 L-glutamate + NADP(+) = L-glutamine + 2-oxoglutarate + NADPH + H(+)
- GltB2, Glutamate synthase domain 2 (COG0069; EC 1.4.1.13): BN1209_RS08680 (WP_045751818.1, 1541 aa)
  2 L-glutamate + NADP(+) = L-glutamine + 2-oxoglutarate + NADPH + H(+)
- GltB3, Glutamate synthase domain 3 (COG0070; EC 1.4.1.13): BN1209_RS08680 (WP_045751818.1, 1541 aa)
  2 L-glutamate + NADP(+) = L-glutamine + 2-oxoglutarate + NADPH + H(+)
- GltD, NADPH-dependent glutamate synthase small chain (COG0493; EC 1.4.1.13): BN1209_RS08685 (WP_045751819.1, 475 aa)
  2 L-glutamate + NADP(+) = L-glutamine + 2-oxoglutarate + NADPH + H(+)
Not found in this genome: GdhA (COG0334)
